# RNA processing > RNA modification > pseudouridylation > tRNA pseudouridine synthase (TruD)

Organism: Olea europaea
Source: MapMan bin assignment (PLAZA 5.0)

Genes assigned to this bin (1):
- Oeu060673.3

Identifier: 16.5.3.3
Parent bin: RNA processing > RNA modification > pseudouridylation
